Organism: Zea mays
Source: MapMan bin assignment (PLAZA 5.0)

Enzyme MurG (1):
LOC100283509

MapMan bin: Cell cycle organisation > organelle division > plastid division > peptidoglycan system > GlcNAc:UDP-N-acetylmuramic acid pentapeptide-PP-undecaprenol formation
Identifier: 13.6.1.8.3
Parent bin: Cell cycle organisation > organelle division > plastid division > peptidoglycan system
Child terms with annotated genes: Cell cycle organisation > organelle division > plastid division > peptidoglycan system > GlcNAc:UDP-N-acetylmuramic acid pentapeptide-PP-undecaprenol formation > enzyme MurG (1)
